chlorogenic acid biosynthesis I

Organism: Rosa multiflora
Source: RmultifloraCyc enzyme list, placed on PMN pathways by enzyme name (computationally predicted pathway/genome database)

Identifier: PWY-6039
Pathway class: Cinnamate Biosynthesis
Linked pathways: (E)-4-coumaroyl-CoA -> phenylpropanoid biosynthesis, initial reactions
Evidence in the reference record: computational

Summary (from the reference record of this pathway):
Chlorogenic acids (CGAs) are a group of soluble phenolic compounds that are produced by a variety of plants, including Coffea canephora (robusta coffee). CGAs include esters formed between certain hydroxycinnamic acids and quinate or its derivative shikimate. The most common CGA compound is 5-caffeoylquinate (5-CQA) [PMID 17333503]. Other main groups of CGAs identified in green coffee beans include other CQA isomers, as well as dicaffeoylquinic and feruloylquinic acid isomers [PMID 12861362]. CGAs fulfil various physiological roles in plants. For example, they are known to be involved in the protection of plants from abiotic stresses such as UV damage and in increased resistance to bacterial infections [PMID 15107863]. Biosynthesis of 5-CQA can be catalyzed by the cytochrome P450 enzyme, CYP98A36. However, that enzyme can only hydroxylate the chlorogenic acid precursor 4-coumaroyl quinate. Another enzyme, CYP98A35, is able to metabolize both 4-coumaroyl quinate and 4-coumaroylshikimate with the same efficiency. CGA biosynthesis and accumulation occurred mainly in the shoot tip and in the phloem of the vascular bundles. The biosynthetic activity of chlorogenic acids was clearly reduced in ripening and ripe seeds, especially in Coffea canephora [PMID 18069248]. An alternate pathway for CGA biosynthesis is described in chlorogenic acid biosynthesis II.

Reaction steps:
1. L-quinate + (E)-4-coumaroyl-CoA => trans-5-O-(4-coumaroyl)-D-quinate + coenzyme A (EC 2.3.1.133; RXN-2601)
   enzyme: hydroxycinnamoyl-CoA quinate hydroxycinnamoyltransferase, encoded by RMU_SC0012229.1_G000007
2. shikimate + (E)-4-coumaroyl-CoA => 4-coumaroylshikimate + coenzyme A (EC 2.3.1.133; 2.3.1.133-RXN)
   enzyme: shikimate O-hydroxycinnamoyltransferase, encoded by RMU_SSC0000432.1_G000114, RMU_SC0014046.1_G000003, RMU_SC0005460.1_G000001, RMU_SC0005460.1_G000009, RMU_SC0005523.1_G000006, RMU_SC0000444.1_G000002, RMU_SC0000605.1_G000027, RMU_SC0000605.1_G000029, RMU_SC0000605.1_G000045, RMU_SC0000605.1_G000049, RMU_SC0000608.1_G000005, RMU_SC0006294.1_G000001, RMU_SC0025032.1_G000001, RMU_SC0002068.1_G000009, RMU_SC0008303.1_G000013, RMU_CO8101688.1_G000001, RMU_SC0008823.1_G000006, RMU_SC0009027.1_G000012, RMU_SC0003267.1_G000035, RMU_CO8204910.1_G000001, RMU_SC0003583.1_G000001, RMU_SC0003878.1_G000045, RMU_CO8282453.1_G000001, RMU_SC0004015.1_G000005, RMU_CO8308169.1_G000001, RMU_SC0011796.1_G000002, RMU_SSC0000074.1_G000018, RMU_SSC0000074.1_G000029, RMU_SC0005112.1_G000025, RMU_SSC0000355.1_G000011, RMU_CO8463877.1_G000001, RMU_SC0013613.1_G000001, RMU_SSC0000432.1_G000085
3. 4-coumaroylshikimate + NADPH + dioxygen + H+ => 5-O-caffeoylshikimate + NADP+ + H2O (EC 1.14.13.36; RXN-2581)
   enzyme: p-coumaroyl ester 3'-hydroxylase, encoded by RMU_CO8479425.1_G000001
4. 5-O-caffeoylshikimate + coenzyme A => (E)-caffeoyl-CoA + shikimate (EC 2.3.1; RXN-2621)
   enzyme: caffeoyl-CoA:shikimate O-(hydroxycinnamoyl)transferase, encoded by RMU_SSC0000484.1_G000024
5. H+ + trans-5-O-(4-coumaroyl)-D-quinate + dioxygen + NADPH => chlorogenate + H2O + NADP+ (EC 1.14.13.36; 1.14.13.36-RXN)
   enzyme: trans-5-O-(4-coumaroyl)-D-quinate,NADPH:oxygen oxidoreductase (3-hydroxylating), encoded by RMU_CO8479425.1_G000001
   follows step 1
6. chlorogenate + coenzyme A <=> (E)-caffeoyl-CoA + L-quinate (EC 2.3.1; RXN-2622)
   no enzyme is linked to this step in the database
7. S-adenosyl-L-methionine + (E)-caffeoyl-CoA => H+ + feruloyl-CoA + S-adenosyl-L-homocysteine (EC 2.1.1.104; CAFFEOYL-COA-O-METHYLTRANSFERASE-RXN)
   enzyme: caffeoyl-CoA O-methyltransferase, encoded by RMU_SC0017358.1_G000001, RMU_SC0017359.1_G000001, RMU_SC0017518.1_G000002, RMU_SC0017518.1_G000003, RMU_SC0001132.1_G000016, RMU_SC0001132.1_G000022, RMU_SC0001647.1_G000001, RMU_SC0032103.1_G000001, RMU_SC0001793.1_G000037, RMU_SC0003027.1_G000003, RMU_CO8197646.1_G000001, RMU_CO8235837.1_G000001, RMU_SC0010161.1_G000022, RMU_CO8303449.1_G000001, RMU_CO8321945.1_G000001, RMU_SC0011056.1_G000008, RMU_SC0005055.1_G000009
   follows step 4

Genes (53): RMU_SC0012229.1_G000007, RMU_SSC0000432.1_G000114, RMU_SC0014046.1_G000003, RMU_SC0005460.1_G000001, RMU_SC0005460.1_G000009, RMU_SC0005523.1_G000006, RMU_SC0000444.1_G000002, RMU_SC0000605.1_G000027, RMU_SC0000605.1_G000029, RMU_SC0000605.1_G000045, RMU_SC0000605.1_G000049, RMU_SC0000608.1_G000005, RMU_SC0006294.1_G000001, RMU_SC0025032.1_G000001, RMU_SC0002068.1_G000009, RMU_SC0008303.1_G000013, RMU_CO8101688.1_G000001, RMU_SC0008823.1_G000006, RMU_SC0009027.1_G000012, RMU_SC0003267.1_G000035, RMU_CO8204910.1_G000001, RMU_SC0003583.1_G000001, RMU_SC0003878.1_G000045, RMU_CO8282453.1_G000001, RMU_SC0004015.1_G000005, RMU_CO8308169.1_G000001, RMU_SC0011796.1_G000002, RMU_SSC0000074.1_G000018, RMU_SSC0000074.1_G000029, RMU_SC0005112.1_G000025, RMU_SSC0000355.1_G000011, RMU_CO8463877.1_G000001, RMU_SC0013613.1_G000001, RMU_SSC0000432.1_G000085, RMU_CO8479425.1_G000001, RMU_SSC0000484.1_G000024, RMU_SC0017358.1_G000001, RMU_SC0017359.1_G000001, RMU_SC0017518.1_G000002, RMU_SC0017518.1_G000003, RMU_SC0001132.1_G000016, RMU_SC0001132.1_G000022, RMU_SC0001647.1_G000001, RMU_SC0032103.1_G000001, RMU_SC0001793.1_G000037, RMU_SC0003027.1_G000003, RMU_CO8197646.1_G000001, RMU_CO8235837.1_G000001, RMU_SC0010161.1_G000022, RMU_CO8303449.1_G000001, RMU_CO8321945.1_G000001, RMU_SC0011056.1_G000008, RMU_SC0005055.1_G000009
